S-adenosyl-L-methionine biosynthesis in Streptomyces chartreusis

Class: Amino-acid biosynthesis. Proteins placed by automatic annotation (unreviewed entries).

Sub-pathway: S-adenosyl-L-methionine from L-methionine
Step 1 of 1: methionine adenosyltransferase (EC 2.5.1.6). Genes: metK (HUT05_31325, A0A7H8TD87), metK (HUT05_39615, A0A7H8TIS0)
  L-methionine + ATP + H2O = S-adenosyl-L-methionine + phosphate + diphosphate [RHEA:21080]
